EMBL GEMs Algiphilus aromaticivorans DG1253, a genome-scale metabolic model of Algiphilus aromaticivorans DG1253: subsystems with one or two reactions
The model file names no subsystems; reactions are grouped by the subsystem or pathway that their identifiers have in BiGG, VMH, KEGG or MetaCyc, so a group may be only a fragment of its pathway.

Benzoate degradation
1. 3-oxoadipyl-CoA thiolase, EC 2.3.1.174
   CoA + 3-Oxoadipyl-CoA -> Acetyl-CoA + Succinyl-CoA  (cytosol)
   Genes: WP_043767832.1

Urea cycle and metabolism of amino groups
1. 4-Aminobutyraldehyde:NAD+ oxidoreductase, EC 1.2.1.3
   4-Aminobutanal + H2O + NADP+ -> 4-Aminobutanoate + 2 H+ + NADPH  (cytosol)
   Genes: WP_043765072.1

Aminosugars metabolism
1. Phosphoacetylglucosamine mutase, EC 5.4.2.3
   N-Acetyl-D-glucosamine 6-phosphate <-> N-Acetyl-D-glucosamine 1-phosphate  (cytosol)

Carbohydrate Metabolism
1. Acetolactate decarboxylase, EC 4.1.1.5
   (S)-2-Acetolactate + H+ -> CO2 + R Acetoin  (cytosol)

Propanoate metabolism
1. Acetyl-CoA synthase (propionate), EC 6.2.1.17
   ATP + CoA + Propionate (n-C3:0) -> AMP + Propanoyl-CoA + Diphosphate  (cytosol)
   Genes: WP_043768476.1
2. Propionyl-CoA carboxylase, EC 6.4.1.3
   ATP + Bicarbonate + Propanoyl-CoA -> ADP + H+ + (S)-Methylmalonyl-CoA + Phosphate  (cytosol)
   Genes: WP_043769391.1 or (WP_043765520.1 and WP_043765521.1) or (WP_043765521.1 and WP_043765975.1) or (WP_043765522.1 and WP_043769391.1)

Pyruvate Met
1. Acylphosphatase (2), EC 3.6.1.7
   Acetyl phosphate + H2O -> Acetate + H+ + Phosphate  (cytosol)
   Genes: WP_043764685.1

Nucleotide Metabolism
1. Adenylate kinase (Inorganic triphosphate), EC 2.7.4.3
   AMP + Inorganic triphosphate <-> ADP + Diphosphate  (cytosol)
   Genes: WP_043768911.1
2. CMP deaminase, EC 3.5.4.12
   CMP + H+ + H2O -> Ammonium + UMP  (cytosol)
   Genes: WP_052368199.1

Nucleotides
1. Adenylate kinase (d form)
   DAMP + DATP <-> 2 DADP  (cytosol)
   Genes: WP_043768911.1
2. Sulfate adenylyltransferase, EC 2.7.7.4
   ATP + H+ + Sulfate -> Adenosine 5'-phosphosulfate + Diphosphate  (cytosol)
   Genes: WP_043768544.1

Purine synthesis
1. Adenosine kinase
   Adenosine + GTP -> AMP + GDP + H+  (cytosol)
   Genes: WP_043768704.1
2. Adenosine kinase
   Adenosine + DGTP -> AMP + DGDP + H+  (cytosol)
   Genes: WP_043768704.1

Transport of unknown mechanism
1. Acetamide transport, extracellular
   Acetamide [extracellular space] <-> Acetamide [cytosol]

Coenzymes and prosthetic groups
1. 4 amino 5 hydroxymethyl 2 methylpyrimidine synthetase
   5-amino-1-(5-phospho-D-ribosyl)imidazole + H2O -> 4-Amino-5-hydroxymethyl-2-methylpyrimidine + Glycolaldehyde + 0.5 O2 + Phosphate  (cytosol)
   Genes: WP_043765325.1

IMP Biosynthesis
1. Phosphoribosylaminoimidazole carboxylase, EC 4.1.1.21
   5-amino-1-(5-phospho-D-ribosyl)imidazole + CO2 <-> 5-amino-1-(5-phospho-D-ribosyl)imidazole-4-carboxylate + H+  (cytosol)
   Genes: WP_043769531.1 and WP_043769533.1

Glycerolipid metabolism
1. Alcohol dehydrogenase  glycerol  NADP, EC 1.1.1.72
   D-Glyceraldehyde + H+ + NADPH -> Glycerol + NADP+  (cytosol)
   Genes: WP_043768842.1
2. D-Glyceraldehyde dehydrogenase, EC 1.2.1.3
   D-Glyceraldehyde + H2O + NAD+ -> (R)-Glycerate + 2 H+ + NADH  (cytosol)
   Genes: WP_043765072.1 or WP_043767737.1 or WP_043769329.1 or WP_043769867.1

Redox Metabolism
1. Aldehyde dehydrogenase  formaldehyde  NAD, EC 1.2.1.46
   Formaldehyde + H2O + NAD+ -> Formate + 2 H+ + NADH  (cytosol)
   Genes: WP_043769329.1 or WP_043769493.1 or WP_043769867.1

Carbohydrates and related molecules
1. Aldehyde dehydrogenase  propanal  NAD
   H2O + NAD+ + Propanal -> 2 H+ + NADH + Propionate (n-C3:0)  (cytosol)
   Genes: WP_043769329.1 or WP_043769867.1

Starch and sucrose metabolism
1. Beta-glucosidase, EC 3.2.1.74
   H2O + Cellobiose -> 2 D-Glucose  (cytosol)
   Genes: WP_052367485.1

Membrane bioenergetics
1. Menaquinol oxidase  71 protons
   2 H+ [cytosol] + 0.5 O2 [cytosol] + Menaquinol 7 [cytosol] -> H2O [cytosol] + 2 H+ [extracellular space] + Menaquinone 7 [cytosol]

Pyrimidine metabolism
1. DCMP deaminase, EC 3.5.4.12
   DCMP + H+ + H2O <-> DUMP + Ammonium  (cytosol)
   Genes: WP_052368199.1
2. DCTP deaminase, EC 3.5.4.13
   CTP + H+ + H2O -> Ammonium + UTP  (cytosol)
   Genes: WP_043771872.1

Purine metabolism
1. Deoxyguanosine kinase, EC 2.7.1.113, 2.7.1.145, 2.7.1.74
   ATP + Deoxyguanosine -> ADP + DGMP + H+  (cytosol)

Folate biosynthesis
1. Dihydroneopterin aldolase
   Dihydroneopterin -> Glycolaldehyde + 2 Amino 4 hydroxy 6 hydroxymethyl 7 8 dihydropteridine  (cytosol)
2. Dihydropteroate synthase
   4-Aminobenzoate + 2 Amino 4 hydroxy 6 hydroxymethyl 7 8 dihydropteridine -> Dihydropteroate + H2O  (cytosol)
   Genes: WP_043767306.1

Riboflavin metabolism
1. GTP cyclohydrolase II
   GTP + 3 H2O -> Formate + 2 H+ + Diphosphate + 2 5 Diamino 6 hydroxy 4 5 phosphoribosylamino pyrimidine  (cytosol)
   Genes: WP_052368383.1 or WP_084191397.1
2. Diaminohydroxyphosphoribosylaminopyrimidine deaminase
   H+ + H2O + 2 5 Diamino 6 hydroxy 4 5 phosphoribosylamino pyrimidine -> 5-Amino-6-(5'-phosphoribosylamino)uracil + Ammonium  (cytosol)
   Genes: WP_052368382.1

Fatty acid synthesis
1. Fatty acid biosynthesis (n-C20:0)
   3 H+ + Malonyl-[acyl-carrier protein] + 2 NADPH + Octadecanoyl-ACP (n-C18:0ACP) -> Acyl carrier protein + CO2 + H2O + 2 NADP+ + Eicosanoyl-ACP (n-C20:0)  (cytosol)

Photosynthesis
1. Ferredoxin---NADP+ reductase, EC 1.18.1.2
   H+ + NADP+ + 2 Reduced ferredoxin <-> NADPH + 2 Oxidized ferredoxin  (cytosol)

Central Metabolism
1. Glycerol-3-phosphate dehydrogenase (FAD), EC 1.1.99.5
   FAD + Glycerol 3-phosphate -> Dihydroxyacetone phosphate + FADH2  (cytosol)
   Genes: WP_043769224.1

Galactose metabolism
1. Beta-glucuronidase (tryptophanyl)
   H2O + Tryptophanyl-beta-D-glucuronide -> D-Glucuronate + H+ + L-Tryptophan  (cytosol)
2. Glucuronosyltransferase (tryptophanyl)
   L-Tryptophan + UDP-D-glucuronate <-> UDP + Tryptophanyl-beta-D-glucuronide  (cytosol)

Glucan Metabolism
1. Glucan hydrolysis by beta-1,4- and beta-1,3 glucosidase
   3 H2O + Beta-1,3/1,4-glucan (Barley, n=4, Glc beta1->3,4 Glc) -> 4 D-Glucose  (cytosol)
   Genes: WP_052367485.1
2. Glucan hydrolysis by beta-1,4- and beta-1,3 glucosidase
   5 H2O + Beta-1,3/1,4-glucan (Barley, n=6, Glc beta1->3,4 Glc) -> 6 D-Glucose  (cytosol)
   Genes: WP_052367485.1

Glutathione metabolism
1. Glutathione peridoxase, EC 1.11.1.9
   2 Reduced glutathione + Hydrogen peroxide -> Oxidized glutathione + 2 H2O  (cytosol)
   Genes: WP_043765447.1
2. 5-Oxoproline amidohydrolase (ATP-hydrolysing) (ir), EC 3.5.2.9
   ATP + 2 H2O + 5-Oxoproline -> ADP + L-Glutamate + H+ + Phosphate  (cytosol)
   Genes: WP_084191417.1

Tyrosine metabolism
1. 2-hydroxyhepta-2,4-diene-1,7-dioate isomerase
   2-Hydroxyhepta-2-4-dienedioate <-> 2-Oxohept-3-ene-1,7-dioate  (cytosol)
   Genes: WP_043765426.1 or WP_084191686.1

Terpenoid backbone biosynthesis
1. Hydroxymethylglutaryl-CoA lyase, EC 4.1.3.4
   Hydroxymethylglutaryl CoA -> Acetoacetate + Acetyl-CoA  (cytosol)
   Genes: WP_043765416.1

Citrate cycle (TCA cycle)
1. Isocitrate dehydrogenase (NAD), EC 1.1.1.41
   Isocitrate + NAD+ <-> 2-Oxoglutarate + CO2 + NADH  (cytosol)
   Genes: WP_043766813.1

Channel-type facilitator
1. Potassium transport out via proton antiport
   Potassium [cytosol] + H+ [extracellular space] -> H+ [cytosol] + Potassium [extracellular space]
   Genes: WP_043764566.1 or WP_043764568.1 or WP_043764570.1 or WP_043764574.1 or WP_043770385.1 or WP_052367336.1

Anaplerotic Pathway
1. Lactate dehydrogenase
   Menaquinol 8 + 2 Pyruvate + Dihydrolipoyl carrier protein LarG <-> 2 D-Lactate + Menaquinone 8 + Lipoyl carrier protein LarG  (cytosol)

Laminarine Metabolism
1. Laminaribiase
   H2O + Laminaribiose -> 2 D-Glucose  (cytosol)
   Genes: WP_052367485.1

Fructose and mannose metabolism
1. Mannose 1 phosphate guanylyltransferase, EC 2.7.7.13
   GTP + H+ + D-Mannose 1-phosphate -> GDP-D-mannose + Diphosphate  (cytosol)
   Genes: WP_043769047.1
2. D sorbitol dehydrogenase  D fructose producing, EC 1.1.1.15
   NAD+ + D-Sorbitol -> D-Fructose + H+ + NADH  (cytosol)

Polyprenyl Metabolism
1. 2C-methyl-D-erythritol 2,4 cyclodiphosphate dehydratase
   2-C-methyl-D-erythritol 2,4-cyclodiphosphate + H+ -> 1-hydroxy-2-methyl-2-(E)-butenyl 4-diphosphate + H2O  (cytosol)
   Genes: WP_043765478.1

Inositol phosphate metabolism
1. Myo Inositol 1 phosphate synthase, EC 5.5.1.4
   D-Glucose 6-phosphate -> 1D-myo-Inositol 1-phosphate  (cytosol)
   Genes: WP_043765099.1

Nicotinate and nicotinamide metabolism
1. NAPRTase, EC 2.4.2.11
   H+ + Nicotinate + 5-Phospho-alpha-D-ribose 1-diphosphate -> Nicotinate D-ribonucleotide + Diphosphate  (cytosol)
   Genes: WP_084191258.1

Other
1. Ammomnium proton dissociation
   H+ + Ammonia <-> Ammonium  (cytosol)
   Genes: none (spontaneous)

Biomass and maintenance functions
1. Nucleoside-triphosphatase (ATP), EC 3.6.4.9
   ATP + H2O -> ADP + H+ + Phosphate  (cytosol)
   Genes: WP_043767308.1 or WP_043767323.1
2. ATP maintenance requirement, EC 3.6.1.15, 3.6.1.3, 3.6.1.5
   ATP + H2O -> ADP + H+ + Phosphate  (cytosol)
   Genes: none (spontaneous)

Nitrite metabolism
1. NTRARz
   Nitrate + Reduced thioredoxin -> H2O + Nitrite + Oxidized thioredoxin  (cytosol)
   Genes: WP_043767260.1

Amino Acid Metabolism
1. Ornithine transacetylase, EC 2.3.1.35
   N2-Acetyl-L-ornithine + L-Glutamate <-> N-Acetyl-L-glutamate + Ornithine  (cytosol)
   Genes: WP_043765358.1
2. Phosphoserine:homoserine phosphotransferase
   L-Homoserine + O-Phospho-L-serine -> O-Phospho-L-homoserine + L-Serine  (cytosol)
   Genes: WP_043768811.1

Photorespiration/Glyoxylate Degredation
1. Oxalate decarboxylase, EC 4.1.1.2
   H+ + Oxalate -> CO2 + Formate  (cytosol)
   Genes: WP_084191604.1

Aromatic Acid Breakdown
1. Phenylacetic acid transport via outer membrane porin
   Phenylacetic acid [extracellular space] <-> Phenylacetic acid [periplasm]
   Genes: WP_043772194.1

Gluconeogenesis
1. Pyruvate dehydrogenase (lipoamide), EC 1.2.4.1
   H+ + Pyruvate + Lipoamide -> CO2 + S-Acetyldihydrolipoamide  (cytosol)
   Genes: WP_043764949.1
2. Pyruvate dehydrogenase (dihydrolipoamide) reversible, EC 2.3.1.12
   CoA + S-Acetyldihydrolipoamide <-> Acetyl-CoA + Dihydrolipoamide  (cytosol)
   Genes: WP_043764951.1

Respiration
1. Polyphosphate kinase
   ATP + Diphosphate -> ADP + Inorganic triphosphate  (cytosol)
   Genes: WP_052367424.1 or WP_052368255.1
2. Polyphosphate kinase
   ATP + Phosphate -> ADP + Diphosphate  (cytosol)
   Genes: WP_052367424.1

Putative Transporters
1. 3-phenylpropionate transport via proton symport, reversible
   H+ [extracellular space] + Phenylpropanoate [extracellular space] <-> H+ [cytosol] + Phenylpropanoate [cytosol]

Vitamin B6 metabolism
1. Pyridoxine oxidase, EC 1.4.3.5
   O2 + Pyridoxine -> Hydrogen peroxide + Pyridoxal  (cytosol)
   Genes: WP_043764721.1

Secondary transporters
1. D sorbitol transport in via proton symport
   H+ [extracellular space] + D-Sorbitol [extracellular space] -> H+ [cytosol] + D-Sorbitol [cytosol]
   Genes: WP_043768953.1

Oxidoreduction of electron transfer metabolites
1. Succinyl-coA reductase (NADPH), EC 1.2.1.76
   H+ + NADPH + Succinyl-CoA <-> CoA + NADP+ + Succinic semialdehyde  (cytosol)
   Genes: WP_043765097.1

Cofactor and Prosthetic Group Metabolism
1. Hydrogen peroxide reductase (thioredoxin), EC 1.11.1.16
   Hydrogen peroxide + Reduced thioredoxin -> 2 H2O + Oxidized thioredoxin  (cytosol)
   Genes: (WP_043768165.1 and WP_043768808.1) or (WP_043768165.1 and WP_043769303.1)

Tryptophan metabolism
1. Tryptophan transaminase, EC 2.6.1.27
   2-Oxoglutarate + L-Tryptophan <-> L-Glutamate + Indolepyruvate  (cytosol)
   Genes: WP_043767643.1 or WP_043769811.1 or WP_052368405.1

UREA CYCLE
1. Urease, EC 3.5.1.5
   2 H+ + H2O + Urea -> CO2 + 2 Ammonium  (cytosol)
   Genes: (WP_043768991.1 and WP_043768993.1 and WP_043768995.1) or (WP_043768991.1 and WP_043768993.1 and WP_043768995.1 and WP_043768997.1 and WP_043768999.1 and WP_043769001.1 and WP_052368180.1)

Transport, ABC system
1. Urea transport via ABC system (periplasm)
   ATP [cytosol] + H2O [cytosol] + Urea [periplasm] -> ADP [cytosol] + H+ [cytosol] + Phosphate [cytosol] + Urea [cytosol]
   Genes: WP_043769006.1 and WP_043769008.1 and WP_043769010.1 and WP_043772226.1 and WP_043772228.1

Aromatic Compounds Degradation, Toluene Pathway
1. Toluene monooxygenase  pWW0, EC 1.14.13, 1.14.13.
   H+ + NADH + O2 + Toluene -> H2O + NAD+ + Benzyl alcohol  (cytosol)
   Genes: WP_043769863.1 and WP_084191614.1